Oxidative phosphorylation in Pannonibacter phragmitetus

Class: Energy metabolism. Proteins placed by automatic annotation (unreviewed entries).

Member: cytochrome-c oxidase (EC 7.1.1.9). Genes: APZ00_01105 (A0A0L0J3G6), APZ00_00220 (A0A0L0J6A5), APZ00_11450 (A0A0U3P758)
  4 Fe(II)-[cytochrome c] + O2 + 8 H(+)(in) = 4 Fe(III)-[cytochrome c] + 2 H2O + 4 H(+)(out) [RHEA:11436]
Other members. Genes: APZ00_00205 (A0A0U3MYQ1)
